External stimuli response > symbiont > symbiosis signalling pathway > transcription factor (ERN1)
Sorghum bicolor, MapMan bin assignment (PLAZA 5.0)

Identifier: 26.10.1.7
Parent bin: External stimuli response > symbiont > symbiosis signalling pathway

Genes assigned to this bin (5):
LOC110433046, LOC8054872, LOC8064505, LOC8069701, LOC8078410
